CTP biosynthesis via de novo pathway in Antarcticimicrobium luteum

Class: Pyrimidine metabolism. Proteins placed by automatic annotation (unreviewed entries).

Sub-pathway: UDP from UMP (UMPK route)
Step 1 of 1: UMP kinase (EC 2.7.4.22). Genes: pyrH (E1832_10985, A0A4R5V5Z2)
  UMP + ATP = UDP + ADP [RHEA:24400]

Sub-pathway: CTP from UDP
Step 2 of 2: CTP synthase (glutamine hydrolyzing) (EC 6.3.4.2). Genes: pyrG (E1832_17905, A0A4R5UV65)
  UTP + L-glutamine + ATP + H2O = CTP + L-glutamate + ADP + phosphate + 2 H(+) [RHEA:26426]
  UTP + NH4(+) + ATP = CTP + ADP + phosphate + 2 H(+) [RHEA:16597]
  L-glutamine + H2O = L-glutamate + NH4(+) [RHEA:15889]
